L-tryptophan degradation via kynurenine pathway in Parafilimonas terrae

Class: Amino-acid degradation. Proteins placed by automatic annotation (unreviewed entries).

Sub-pathway: L-kynurenine from L-tryptophan
Step 1 of 2: tryptophan 2,3-dioxygenase (EC 1.13.11.11). Genes: kynA (SAMN05444277_10480, A0A1I5UY46)
  L-tryptophan + O2 = N-formyl-L-kynurenine [RHEA:24536]
